One subsystem of 16bestgem Nannochloropsis gaditana, a genome-scale metabolic model of Microchloropsis gaditana: 3 reactions and 2 genes.

reaction | equation | compartment | EC | gene rule | PMID
tyrosinase | L-tyrosine + dioxygen -> dopaquinone + H2O | cytosol | - | (Naga_100012g22) or (Naga_100010g61) | -
rxn02609 | dopaquinone + leucodopachrome -> L-dopachrome + L-dopa | cytosol | - | - | -
rxn11972 | dopaquinone -> H+ + leucodopachrome | cytosol | - | - | -

Genes: Naga_100012g22, Naga_100010g61

Subsystem: L-dopa and L-dopachrome biosynthesis